Alanine and aspartate metabolism in Streptococcus pyogenes MGAS9429
Subsystem of AGORA2 Streptococcus pyogenes MGAS9429, a genome-scale metabolic model of Streptococcus pyogenes MGAS9429, version 2.01. It holds 6 reactions and 5 genes.

- L-alanine <-> D-alanine in the cytosol. Alanine Racemase (EC 5.1.1.1), encoded by 370551.3.peg.1535.
- 2 D-alanine + ATP -> ADP + D-Alanyl-D-alanine + H+ + phosphate in the cytosol. D-alanine--D-alanine ligase (EC 6.3.2.4), no gene assigned.
- N-acetyl-L-aspartate(2-) + H2O -> Acetate + L-aspartate in the cytosol. N-Acetyl-L-Aspartate Amidohydrolase (EC 3.5.1.15), encoded by g.1107.peg.233.
- L-aspartate + ATP + Ammonium -> AMP + L-asparagine + H+ + Diphosphate in the cytosol. asparagine synthetase (EC 6.3.1.1), encoded by 370551.3.peg.1262.
- L-asparagine + H2O -> L-aspartate + Ammonium in the cytosol. L-Asparagine Amidohydrolase / Cyanoamino Acid Metabolism / Nitrogen Metabolism Ec:3.5.1.1 Ec:3.5.1.38, encoded by 370551.3.peg.1516.
- 2-Oxoglutarate + L-aspartate <-> L-glutamate + Oxaloacetate in the cytosol. Aspartate Transaminase (EC 2.6.1.1), encoded by 370551.3.peg.527.

Genes: 370551.3.peg.1535, 370551.3.peg.1262, 370551.3.peg.527, g.1107.peg.233, 370551.3.peg.1516